Organism: Pseudonocardia asaccharolytica DSM 44247 = NBRC 16224. Proteins placed by automatic annotation (unreviewed entries).

Sub-pathway: UMP from uracil
Step 1 of 1: uracil phosphoribosyltransferase (EC 2.4.2.9). Genes: upp (PA7_00100, A0A511CV92)
  UMP + diphosphate = 5-phospho-alpha-D-ribose 1-diphosphate + uracil [RHEA:13017]

Pathway: UMP biosynthesis via salvage pathway (pyrimidine metabolism) in Pseudonocardia asaccharolytica DSM 44247 = NBRC 16224.
